Organism: Oryza sativa Japonica Group

Ligands in cell-cell communication lists:
1. Os09g0494200: listed by PlantPhoneDB; from orthologs

Receptor: Os04g0681600